Ubiquinone and other terpenoid-quinone biosynthesis - Aeromonas simiae
KEGG pathway asim00130
Organism: Aeromonas simiae (Prokaryotes > Bacteria > other Gammaproteobacteria > Aeromonas)
Projected from a reference pathway through KEGG orthologs, so not all of it need apply to this organism.
Class: Metabolism > Metabolism of cofactors and vitamins

Ubiquinone (UQ), also called coenzyme Q, and plastoquinone (PQ) are electron carriers in oxidative phosphorylation and photosynthesis, respectively. The quinoid nucleus of ubiquinone is derived from the shikimate pathway; 4-hydroxybenzoate is directly formed from chorismate in bacteria, while it can be formed from either chorismate or tyrosine in yeast. The following biosynthesis of terpenoid moiety involves reactions of prenylation, decarboxylation, and three hydroxylations alternating with three methylations. The order of these reactions are somewhat different between bacteria and yeast. Phylloquinone (vitamin K1), menaquinone (vitamin K2), and tocopherol (vitamin E) are fat-soluble vitamins. Phylloquinone is a compound present in all photosynthetic plants serving as a cofactor for photosystem I-mediated electron transport. Menaquinone is an obligatory component of the electron-transfer pathway in bacteria.

Menaquinone biosynthesis, chorismate (+ polyprenyl-PP) => menaquinol (module M00116, complete in this genome):
1. Chorismate <=> Isochorismate (R01717, EC 5.4.4.2). Catalysed by menaquinone-specific isochorismate synthase: FE240_15835.
2. Isochorismate => 2-Succinyl-5-enolpyruvyl-6-hydroxy-3-cyclohexene-1-carboxylate. Isochorismate + 2-Oxoglutarate <=> 2-Succinyl-5-enolpyruvyl-6-hydroxy-3-cyclohexene-1-carboxylate + CO2 (R08165, EC 2.2.1.9). Catalysed by 2-succinyl-5-enolpyruvyl-6-hydroxy-3-cyclohexene-1-carboxylate synthase: FE240_15840.
3. 2-Succinyl-5-enolpyruvyl-6-hydroxy-3-cyclohexene-1-carboxylate => (1R,6R)-6-Hydroxy-2-succinylcyclohexa-2,4-diene-1-carboxylate. 2-Succinyl-5-enolpyruvyl-6-hydroxy-3-cyclohexene-1-carboxylate <=> (1R,6R)-6-Hydroxy-2-succinylcyclohexa-2,4-diene-1-carboxylate + Pyruvate (R08166, EC 4.2.99.20). Catalysed by 2-succinyl-6-hydroxy-2,4-cyclohexadiene-1-carboxylate synthase: menH (FE240_15845).
4. (1R,6R)-6-Hydroxy-2-succinylcyclohexa-2,4-diene-1-carboxylate => 2-Succinylbenzoate. 2-Succinylbenzoate + H2O <=> (1R,6R)-6-Hydroxy-2-succinylcyclohexa-2,4-diene-1-carboxylate (R04031, EC 4.2.1.113). Catalysed by o-succinylbenzoate synthase: menC (FE240_15855).
5. 2-Succinylbenzoate => 2-Succinylbenzoyl-CoA. ATP + 2-Succinylbenzoate + CoA <=> AMP + Diphosphate + 2-Succinylbenzoyl-CoA (R04030, EC 6.2.1.26). Catalysed by o-succinylbenzoate---CoA ligase: menE (FE240_15860).
6. 2-Succinylbenzoyl-CoA <=> 1,4-Dihydroxy-2-naphthoyl-CoA. 2-Succinylbenzoyl-CoA <=> 1,4-Dihydroxy-2-naphthoyl-CoA + H2O (R07263, EC 4.1.3.36). Catalysed by naphthoate synthase: menB (FE240_15850).
7. 1,4-Dihydroxy-2-naphthoyl-CoA => 1,4-Dihydroxy-2-naphthoate. 1,4-Dihydroxy-2-naphthoyl-CoA + H2O <=> 1,4-Dihydroxy-2-naphthoate + CoA (R07262, EC 3.1.2.28). Catalysed by 1,4-dihydroxy-2-naphthoyl-CoA hydrolase: FE240_09655.
8. 1,4-Dihydroxy-2-naphthoate + all-trans-Polyprenyl diphosphate => Demethylmenaquinol. all-trans-Polyprenyl diphosphate + 1,4-Dihydroxy-2-naphthoate <=> Demethylmenaquinol + Diphosphate + CO2 (R10757, EC 2.5.1.74). Catalysed by 1,4-dihydroxy-2-naphthoate polyprenyltransferase: FE240_15830.
9. Demethylmenaquinol => Menaquinol. Demethylmenaquinol + S-Adenosyl-L-methionine <=> Menaquinol + S-Adenosyl-L-homocysteine (R09736, EC 2.1.1.163). Catalysed by demethylmenaquinone methyltransferase / 2-methoxy-6-polyprenyl-1,4-benzoquinol methylase: ubiE (FE240_18725).

Ubiquinone biosynthesis, prokaryotes, chorismate (+ polyprenyl-PP) => ubiquinol (module M00117, complete in this genome):
1. Chorismate <=> 4-Hydroxybenzoate. 4-Hydroxybenzoate + Pyruvate <=> Chorismate (R01302, EC 4.1.3.40). Catalysed by chorismate lyase: FE240_17460.
2. 4-Hydroxybenzoate + all-trans-Polyprenyl diphosphate => 4-Hydroxy-3-polyprenylbenzoate. all-trans-Polyprenyl diphosphate + 4-Hydroxybenzoate <=> 4-Hydroxy-3-polyprenylbenzoate + Diphosphate (R05000, EC 2.5.1.39). Catalysed by 4-hydroxybenzoate polyprenyltransferase: FE240_17455.
3. 4-Hydroxy-3-polyprenylbenzoate => 2-Polyprenylphenol. 2-Polyprenylphenol + CO2 <=> 4-Hydroxy-3-polyprenylbenzoate (R04985, EC 4.1.1.98). Catalysed by 4-hydroxy-3-polyprenylbenzoate decarboxylase: ubiD (FE240_18075); flavin prenyltransferase: FE240_04675.
4. 2-Polyprenylphenol => 2-Polyprenyl-6-hydroxyphenol. 2-Polyprenylphenol + NADPH + H+ + Oxygen <=> 2-Polyprenyl-6-hydroxyphenol + NADP+ + H2O (R08768, EC 1.14.13.240). Catalysed by 2-polyprenylphenol 6-hydroxylase: FE240_10120.
5. 2-Polyprenyl-6-hydroxyphenol => 2-Polyprenyl-6-methoxyphenol. 2-Polyprenyl-6-hydroxyphenol + S-Adenosyl-L-methionine <=> 2-Polyprenyl-6-methoxyphenol + S-Adenosyl-L-homocysteine (R08769, EC 2.1.1.222). Catalysed by 2-polyprenyl-6-hydroxyphenyl methylase / 3-demethylubiquinone-9 3-methyltransferase: ubiG (FE240_08565).
6. 2-Polyprenyl-6-methoxyphenol => 2-Methoxy-6-all-trans-polyprenyl-1,4-benzoquinol. 2-Polyprenyl-6-methoxyphenol + Oxygen <=> 2-Methoxy-6-all-trans-polyprenyl-1,4-benzoquinol + H2O (R12658, EC 1.14.13.-). Catalysed by 2-octaprenyl-6-methoxyphenol hydroxylase: ubiH (FE240_10125).
7. 2-Methoxy-6-all-trans-polyprenyl-1,4-benzoquinol => 5-Methoxy-2-methyl-3-(all-trans-polyprenyl)benzene-1,4-diol. S-Adenosyl-L-methionine + 2-Methoxy-6-all-trans-polyprenyl-1,4-benzoquinol <=> S-Adenosyl-L-homocysteine + 5-Methoxy-2-methyl-3-(all-trans-polyprenyl)benzene-1,4-diol (R09737, EC 2.1.1.201). Catalysed by demethylmenaquinone methyltransferase / 2-methoxy-6-polyprenyl-1,4-benzoquinol methylase: ubiE.
8. 5-Methoxy-2-methyl-3-(all-trans-polyprenyl)benzene-1,4-diol => 3-Demethylubiquinol. 5-Methoxy-2-methyl-3-(all-trans-polyprenyl)benzene-1,4-diol + Reduced acceptor + Oxygen <=> 3-Demethylubiquinol + Acceptor + H2O (R12067, EC 1.14.99.60). Catalysed by 3-demethoxyubiquinol 3-hydroxylase: ubiF (FE240_03140).
9. 3-Demethylubiquinol => Ubiquinol. S-Adenosyl-L-methionine + 3-Demethylubiquinol <=> S-Adenosyl-L-homocysteine + Ubiquinol (R12657, EC 2.1.1.64). Catalysed by 2-polyprenyl-6-hydroxyphenyl methylase / 3-demethylubiquinone-9 3-methyltransferase: ubiG.

Ubiquinone biosynthesis, O2-independent, prokaryotes, chorismate (+ polyprenyl-PP) => ubiquinol (module M00989, complete in this genome):
1. Chorismate <=> 4-Hydroxybenzoate. Reaction R01302 (FE240_17460), as in step 1 of module M00117.
2. 4-Hydroxybenzoate + all-trans-Polyprenyl diphosphate => 4-Hydroxy-3-polyprenylbenzoate. Reaction R05000 (FE240_17455), as in step 2 of module M00117.
3. 4-Hydroxy-3-polyprenylbenzoate => 2-Polyprenylphenol. Reaction R04985 (ubiD, FE240_04675), as in step 3 of module M00117.
4. 2-Polyprenylphenol => 2-Polyprenyl-6-hydroxyphenol. 2-Polyprenylphenol + Prephenate + Acceptor <=> 2-Polyprenyl-6-hydroxyphenol + Phenylpyruvate + CO2 + Reduced acceptor (R13439, EC 1.97.1.15). Catalysed by 2-(all-trans-polyprenyl)phenol 6-hydroxylase (prephenate) UbiU: FE240_12510; 2-(all-trans-polyprenyl)phenol 6-hydroxylase (prephenate) UbiV: FE240_12515.
5. 2-Polyprenyl-6-hydroxyphenol => 2-Polyprenyl-6-methoxyphenol. Reaction R08769 (ubiG), as in step 5 of module M00117.
6. 2-Polyprenyl-6-methoxyphenol => 2-Methoxy-6-all-trans-polyprenyl-1,4-benzoquinol. 2-Polyprenyl-6-methoxyphenol + Prephenate + Acceptor <=> 2-Methoxy-6-all-trans-polyprenyl-1,4-benzoquinol + Phenylpyruvate + CO2 + Reduced acceptor (R13440, EC 1.97.1.15). Catalysed by 2-(all-trans-polyprenyl)phenol 6-hydroxylase (prephenate) UbiU: FE240_12510; 2-(all-trans-polyprenyl)phenol 6-hydroxylase (prephenate) UbiV: FE240_12515.
7. 2-Methoxy-6-all-trans-polyprenyl-1,4-benzoquinol => 5-Methoxy-2-methyl-3-(all-trans-polyprenyl)benzene-1,4-diol. Reaction R09737 (ubiE), as in step 7 of module M00117.
8. 5-Methoxy-2-methyl-3-(all-trans-polyprenyl)benzene-1,4-diol => 3-Demethylubiquinol. 5-Methoxy-2-methyl-3-(all-trans-polyprenyl)benzene-1,4-diol + Prephenate + Acceptor <=> 3-Demethylubiquinol + Phenylpyruvate + CO2 + Reduced acceptor (R13441, EC 1.97.1.15). Catalysed by 2-(all-trans-polyprenyl)phenol 6-hydroxylase (prephenate) UbiU: FE240_12510; 2-(all-trans-polyprenyl)phenol 6-hydroxylase (prephenate) UbiV: FE240_12515.
9. 3-Demethylubiquinol => Ubiquinol. Reaction R12657 (ubiG), as in step 9 of module M00117.

Further reactions:
- Phylloquinone => Phylloquinol. Phylloquinone + NADH + H+ <=> Phylloquinol + NAD+ (R03816, EC 1.6.5.2). Catalysed by NAD(P)H dehydrogenase (quinone): FE240_09730; NAD(P)H dehydrogenase (quinone): FE240_07025.
- Links 2-Polyprenyl-3-methyl-6-methoxy-1,4-benzoquinone and 2-Polyprenyl-3-methyl-5-hydroxy-6-methoxy-1,4-benzoquinone. 2-Polyprenyl-3-methyl-6-methoxy-1,4-benzoquinone + Reduced acceptor + Oxygen <=> 2-Polyprenyl-3-methyl-5-hydroxy-6-methoxy-1,4-benzoquinone + Acceptor + H2O (R08775, EC 1.14.13.-). Catalysed by 3-demethoxyubiquinol 3-hydroxylase: ubiF.
- Menaquinone => Menaquinol. Menaquinone + H+ + NADH <=> Menaquinol + NAD+ (R02964, EC 1.6.5.2). Catalysed by NAD(P)H dehydrogenase (quinone): FE240_09730; NAD(P)H dehydrogenase (quinone): FE240_07025.
- 3-(4-Hydroxyphenyl)pyruvate => Homogentisate. 3-(4-Hydroxyphenyl)pyruvate + Oxygen <=> Homogentisate + CO2 (R02521, EC 1.13.11.27). Catalysed by 4-hydroxyphenylpyruvate dioxygenase: hppD (FE240_06240).
- 2-Polyprenyl-6-methoxyphenol + Oxygen <=> 2-Polyprenyl-6-methoxy-1,4-benzoquinone + H2O (R08773, EC 1.14.13.-). Catalysed by 2-octaprenyl-6-methoxyphenol hydroxylase: ubiH.
- 2-Polyprenyl-6-methoxy-1,4-benzoquinone + S-Adenosyl-L-methionine <=> 2-Polyprenyl-3-methyl-6-methoxy-1,4-benzoquinone + S-Adenosyl-L-homocysteine (R08774). Catalysed by demethylmenaquinone methyltransferase / 2-methoxy-6-polyprenyl-1,4-benzoquinol methylase: ubiE.

Other genes on the map:
- FE240_12505: lipid carrier protein [K24843]

Compounds on the reference map, across all species:
L-Tyrosine; 4-Hydroxybenzoate; p-Coumaroyl-CoA; Chorismate; Geranyl diphosphate; Geranylgeranyl diphosphate; Ubiquinol; trans-Cinnamate; Homogentisate; 4-Coumarate; Menaquinone; Isochorismate; 3-(4-Hydroxyphenyl)pyruvate; Phylloquinone; alpha-Tocopherol; gamma-Tocopherol; 2-Succinylbenzoate; 4-Hydroxybenzoyl-CoA; 2-Succinylbenzoyl-CoA; Phylloquinol; 1,4-Dihydroxy-2-naphthoate; (R)-3-(4-Hydroxyphenyl)lactate; 4-(beta-D-Glucosyloxy)benzoate; all-trans-Nonaprenyl diphosphate; Phytyl diphosphate; 2-Polyprenylphenol; (1R,6R)-6-Hydroxy-2-succinylcyclohexa-2,4-diene-1-carboxylate; Menaquinol; all-trans-Polyprenyl diphosphate; 4-Hydroxy-3-polyprenylbenzoate; Vitamin K1 epoxide; Spirodilactone; Geranylhydroquinone; 2-Phytyl-1,4-naphthoquinone; delta-Tocopherol; beta-Tocopherol; alpha-Tocotrienol; beta-Tocotrienol; gamma-Tocotrienol; delta-Tocotrienol; 1,4-Dihydroxy-2-naphthoyl-CoA; 2-Methyl-6-phytylquinol; 2,3-Dimethyl-5-phytylquinol; 2-Succinyl-5-enolpyruvyl-6-hydroxy-3-cyclohexene-1-carboxylate; Plastoquinol-9; Futalosine; Dehypoxanthine futalosine; Cyclic dehypoxanthine futalosine; 1,4-Dihydroxy-6-naphthoate; Shikonin; 2-Polyprenyl-6-hydroxyphenol; 2-Polyprenyl-6-methoxyphenol; 3,4-Dihydroxy-5-polyprenylbenzoate; 3-Methoxy-4-hydroxy-5-polyprenylbenzoate; 2-Methyl-6-solanyl-1,4-benzoquinol; Geranyl-hydroxybenzoate; 3''-Hydroxy-geranylhydroquinone; Deoxyshikonin; Dihydroechinofuran; Dihydroshikonofuran; Demethylmenaquinol; 2-Methoxy-6-all-trans-polyprenyl-1,4-benzoquinol; 5-Methoxy-2-methyl-3-(all-trans-polyprenyl)benzene-1,4-diol; 2,3-Epoxymenaquinone; 6-Geranylgeranyl-2-methylbenzene-1,4-diol; 6-Geranylgeranyl-2,3-dimethylbenzene-1,4-diol; 3-[(1-Carboxyvinyl)oxy]benzoate; 6-Amino-6-deoxyfutalosine; Demethylphylloquinol; 3-Demethylubiquinol; 2-Carboxy-1,4-naphthoquinone

Modules complete in this genome:
- Menaquinone biosynthesis, chorismate (+ polyprenyl-PP) => menaquinol (M00116)
- Ubiquinone biosynthesis, prokaryotes, chorismate (+ polyprenyl-PP) => ubiquinol (M00117)
- Ubiquinone biosynthesis, O2-independent, prokaryotes, chorismate (+ polyprenyl-PP) => ubiquinol (M00989)

Related pathways:
- Oxidative phosphorylation; Phenylalanine, tyrosine and tryptophan biosynthesis; Terpenoid backbone biosynthesis
